A KEGG organism pathway
Organism: Drosophila simulans (Eukaryotes > Animals > Insects > Diptera)
The steps and any description are KEGG's general ones. This genome's genes are matched to them by orthology.

[Interactions and regulation (reference wiring, genes placed by orthology)]
- Dsim_GD15378 inhibits Dsim_GD23013.
- Dsim_GD18403 binds Dsim_GD22528 and Dsim_GD16363.
- Dsim_GD18403 activates Dsim_GD15378 by binding.
- Dsim_GD22528 binds Dsim_GD15378.
- Dsim_GD16363 binds Dsim_GD15378.
- Dsim_GD20549 binds Dsim_ci.
- Dsim_GD10265 binds Dsim_ci, Dsim_GD24858, Dsim_GD16891/Dsim_GD16880/Dsim_GD22345, Dsim_GD17076 group (Dsim_GD17076, Dsim_GD21857, Dsim_GD24797, Dsim_GD27832, Dsim_GD19086, Dsim_GD16644) and Dsim_GD21574/Dsim_GD24735.
- Dsim_GD21574/Dsim_GD24735 activates Dsim_ci by phosphorylation.
- Dsim_GD17076 group activates Dsim_ci by phosphorylation.
- Dsim_GD16891/Dsim_GD16880/Dsim_GD22345 activates Dsim_ci by phosphorylation.
- Dsim_GD11296 activates Dsim_GD15378.
- Dsim_GD24858 inhibits Dsim_GD20549.
- Dsim_GD24858 activates Dsim_GD10265 and Dsim_ci by phosphorylation.
- Dsim_GD20549 inhibits Dsim_ci.
- Dsim_GD10265 binds Dsim_GD23013.
- Dsim_GD17076 group activates Dsim_GD23013 by phosphorylation.
- Dsim_GD16891/Dsim_GD16880/Dsim_GD22345 activates Dsim_GD23013 by phosphorylation.
- Dsim_GD21578 activates Dsim_GD23013 by phosphorylation.
- The complex of Dsim_GD20006 + Dsim_GD10516/Dsim_GD12683 + Dsim_GD16521 group (Dsim_GD16521, Dsim_GD17469, Dsim_GD25046, Dsim_GD25016, Dsim_GD25859, Dsim_GD29572) + Dsim_GD16520/Dsim_GD11014 ubiquitinates Dsim_ci.
- Dsim_ci represses expression of Dsim_GD20464, Dsim_GD15378, Dsim_dpp and Dsim_en.
- The complex of Dsim_GD21965 + Dsim_GD20464 ubiquitinates Dsim_ci.
- Dsim_ci induces expression of Dsim_GD20464, Dsim_GD15378, Dsim_dpp and Dsim_en.

[Genes]
- Dsim_GD15378 (Dsimw501_GD15378): uncharacterized protein [K06225]
- Dsim_GD23013 (Dsimw501_GD23013): uncharacterized protein [K06226]
- Dsim_GD10265 (Dsimw501_GD10265): uncharacterized protein [K06227]
- Dsim_GD24858 (Dsimw501_GD24858): uncharacterized protein [K06228; EC 2.7.11.1]
- Dsim_GD16891 (Dsimw501_GD16891): uncharacterized protein [K04345; EC 2.7.11.11]
- Dsim_GD16880 (Dsimw501_GD16880): uncharacterized protein, isoform B [K04345; EC 2.7.11.11]
- Dsim_GD22345 (Dsimw501_GD22345): uncharacterized protein [K04345; EC 2.7.11.11]
- Dsim_GD17076 (Dsimw501_GD17076): uncharacterized protein [K08957; EC 2.7.11.1]
- Dsim_GD21857 (Dsimw501_GD21857): uncharacterized protein [K08957; EC 2.7.11.1]
- Dsim_GD24797 (Dsimw501_GD24797): uncharacterized protein, isoform A [K08957; EC 2.7.11.1]
- Dsim_GD27832 (Dsimw501_GD27832): uncharacterized protein [K08957; EC 2.7.11.1]
- Dsim_GD19086 (Dsimw501_GD19086): uncharacterized protein [K08958; EC 2.7.11.1]
- Dsim_GD16644 (Dsimw501_GD16644): uncharacterized protein, isoform C [K08960; EC 2.7.11.1]
- Dsim_GD21574 (Dsimw501_GD21574): uncharacterized protein [K03083; EC 2.7.11.26]
- Dsim_GD24735 (Dsimw501_GD24735): uncharacterized protein, isoform C [K03083; EC 2.7.11.26]
- Dsim_ci (Dsimw501_GD24828): cubitus interruptus, isoform A [K16799]
- Dsim_GD20549 (Dsimw501_GD20549): uncharacterized protein [K06229]
- Dsim_GD20006 (Dsimw501_GD20006): uncharacterized protein [K03362]
- Dsim_GD10516 (Dsimw501_GD10516): uncharacterized protein [K03347]
- Dsim_GD12683 (Dsimw501_GD12683): uncharacterized protein [K03347]
- Dsim_GD16521 (Dsimw501_GD16521): uncharacterized protein, isoform A [K03094]
- Dsim_GD17469 (Dsimw501_GD17469): uncharacterized protein [K03094]
- Dsim_GD25046 (Dsimw501_GD25046): uncharacterized protein [K03094]
- Dsim_GD25016 (Dsimw501_GD25016): uncharacterized protein [K03094]
- Dsim_GD25859 (Dsimw501_GD25859): uncharacterized protein [K03094]
- Dsim_GD29572 (Dsimw501_GD29572): uncharacterized protein [K03094]
- Dsim_GD16520 (Dsimw501_GD16520): uncharacterized protein [K03868; EC 2.3.2.32]
- Dsim_GD11014 (Dsimw501_GD11014): uncharacterized protein [K03868; EC 2.3.2.32]
- Dsim_GD20464 (Dsimw501_GD20464): uncharacterized protein, isoform B [K10523]
- Dsim_dpp (Dsimw501_GD23157): dpp [K04662]
- Dsim_en (Dsimw501_GD25898): en [K09319]
- Dsim_GD18403 (Dsimw501_GD18403): uncharacterized protein [K06224]
- Dsim_GD13731 (Dsimw501_GD13731): uncharacterized protein [K24678; EC 2.3.1.-]
- Dsim_GD19576 (Dsimw501_GD19576): uncharacterized protein [K24680]
- Dsim_GD22528 (Dsimw501_GD22528): uncharacterized protein [K20244]
- Dsim_GD16363 (Dsimw501_GD16363): uncharacterized protein, isoform A [K20245]
- Dsim_GD11296 (Dsimw501_GD11296): uncharacterized protein [K04678; EC 2.3.2.26]
- Dsim_GD21578 (Dsimw501_GD21578): uncharacterized protein, isoform A [K08291; EC 2.7.11.16]
- Dsim_GD21965 (Dsimw501_GD21965): uncharacterized protein, isoform C [K03869]

This pathway is Hedgehog signaling pathway - fly - Drosophila simulans.
KEGG pathway dsi04341
Class: Environmental Information Processing > Signal transduction
